Bile acid biosynthesis in Eptatretus burgeri

Class: Lipid metabolism. Proteins placed by automatic annotation (unreviewed entries).

Other members. Genes: ENSEBUG00000000542.1 (A0A8C4PWB0)
